Organism: Zea mays
Source: MapMan bin assignment (MapMan store resource 537)

MICOS complex (5):
- LOC100277004 (uncharacterized LOC100277004)
- LOC100277863 (uncharacterized LOC100277863)
- LOC100383507 (Formation of crista junctions protein 1)
- LOC103625728 (uncharacterized LOC103625728)
- LOC103645876 (MICOS complex subunit MIC60)

MapMan bin: Lipid metabolism > glycerolipid metabolism > phosphatidylethanolamine biosynthesis > mitochondrial phosphatidylserine decarboxylation pathway > membrane juxtaposition-dependent route
Identifier: 5.2.4.3.2
Parent bin: Lipid metabolism > glycerolipid metabolism > phosphatidylethanolamine biosynthesis > mitochondrial phosphatidylserine decarboxylation pathway
Child terms with annotated genes: Lipid metabolism > glycerolipid metabolism > phosphatidylethanolamine biosynthesis > mitochondrial phosphatidylserine decarboxylation pathway > membrane juxtaposition-dependent route > MICOS complex (5)
